FMN biosynthesis in Brucella microti CCM 4915

Class: Cofactor biosynthesis. Proteins placed by automatic annotation (unreviewed entries).

Sub-pathway: FMN from riboflavin (ATP route)
Step 1 of 1: riboflavin kinase (EC 2.7.1.26); FAD synthase (EC 2.7.7.2). Genes: ribF (BMI_II197, C7LH45)
  riboflavin + ATP = FMN + ADP + H(+) [RHEA:14357]
  FMN + ATP + H(+) = FAD + diphosphate [RHEA:17237]
